Aromatic Compound degradation in Mycobacterium rutilum DSM 45405
Subsystem of EMBL GEMs Mycobacterium rutilum DSM 45405, a genome-scale metabolic model of Mycobacterium rutilum DSM 45405. It holds 10 reactions and 10 genes.
The model file names no subsystems; reactions are grouped by the subsystem or pathway that their identifiers have in BiGG, VMH, KEGG or MetaCyc, so a group may be only a fragment of its pathway.

1. Benzyl alcohol dehydrogenase, EC 1.1.1.90
   Nicotinamide adenine dinucleotide + Benzyl alcohol <=> H+ + Nicotinamide adenine dinucleotide - reduced + Benzaldehyde  (cytosol)
   Genes: WP_083410591.1

2. Benzaldehyde dehydrogenase, EC 1.2.1.29
   H2O + Nicotinamide adenine dinucleotide + Benzaldehyde => 2 H+ + Nicotinamide adenine dinucleotide - reduced + Benzoate  (cytosol)
   Genes: WP_083410676.1

3. Succinyl:benzoate CoA transferase
   4 H+ + Succinyl-CoA + Benzoate <=> Succinate + Benzoyl-CoA  (cytosol)
   Genes: WP_083406837.1

4. Benzylsuccinate CoA-transferase, EC 2.8.3.15
   Succinyl-CoA + Benzylsuccinate <=> Succinate + Benzylsuccinyl-CoA  (cytosol)
   Genes: WP_083409418.1 and WP_083409798.1

5. Succinyl:4-hydroxybenzoate CoA transferase
   4-Hydroxybenzoate + Succinyl-CoA <=> Succinate + 4 hydroxybenoyl CoA  (cytosol)
   Genes: WP_083406837.1

6. 4-hydroxybenzoylCoA reducatse
   6 H+ + 4 hydroxybenoyl CoA + Ferredoxin (reduced form 4:2) => H2O + Benzoyl-CoA + Ferredoxin (oxidized form 4:2)  (cytosol)
   Genes: WP_083407131.1 and WP_083409993.1 and WP_083410870.1

7. Benzylsuccinyl-CoA dehydrogenase
   Flavin adenine dinucleotide reduced + E-Phenylitaconyl-CoA => Flavin adenine dinucleotide oxidized + Benzylsuccinyl-CoA  (cytosol)
   Genes: WP_083408021.1

8. Benzylsuccinate synthase, EC 4.1.99.11
   Fumarate + Toluene <=> Benzylsuccinate  (cytosol)

9. Phenylitaconyl-CoA hydratase, EC 4.2.1.-
   H2O + E-Phenylitaconyl-CoA <=> (Hydroxymethylphenyl)succinyl-CoA  (cytosol)
   Genes: WP_083406143.1

10. 2-[hydroxy(phenyl)methyl]-succinyl-CoA dehydrogenase
   Nicotinamide adenine dinucleotide + (Hydroxymethylphenyl)succinyl-CoA <=> H+ + Nicotinamide adenine dinucleotide - reduced + O-Succinylbenzoyl-CoA  (cytosol)